# Protein biosynthesis > ribosome biogenesis > large ribosomal subunit (LSU) > LSU processome > 60S ribosomal subunit cytoplasmic maturation > maturation factor (REIL)

Organism: Physcomitrium patens
Source: MapMan bin assignment (MapMan store resource 542)

Genes assigned to this bin (3):
- pp3c14_26000v3.1
- pp3c2_4670v3.1
- pp3c17_19500v3.1

Identifier: 17.1.2.2.3.2
Parent bin: Protein biosynthesis > ribosome biogenesis > large ribosomal subunit (LSU) > LSU processome > 60S ribosomal subunit cytoplasmic maturation
